1-deoxy-D-xylulose 5-phosphate biosynthesis in Kocuria tytonicola

Class: Metabolic intermediate biosynthesis. Proteins placed by automatic annotation (unreviewed entries).

Sub-pathway: 1-deoxy-D-xylulose 5-phosphate from D-glyceraldehyde 3-phosphate and pyruvate
Step 1 of 1: 1-deoxy-D-xylulose-5-phosphate synthase (EC 2.2.1.7). Genes: dxs (EAE32_08145, A0A3L9L8A3)
  D-glyceraldehyde 3-phosphate + pyruvate + H(+) = 1-deoxy-D-xylulose 5-phosphate + CO2 [RHEA:12605]
